Protein lipoylation via endogenous pathway in Clostridium muellerianum

Class: Protein modification. Proteins placed by automatic annotation (unreviewed entries).

Sub-pathway: protein N(6)-(lipoyl)lysine from octanoyl-[acyl-carrier-protein]
Step 2 of 2: lipoyl synthase (EC 2.8.1.8). Genes: lipA (HBE96_04675, A0A7Y0HNH0)
  [[Fe-S] cluster scaffold protein carrying a second [4Fe-4S](2+) cluster] + N(6)-octanoyl-L-lysyl-[protein] + 2 oxidized [2Fe-2S]-[ferredoxin] + 2 S-adenosyl-L-methionine + 4 H(+) = [[Fe-S] cluster scaffold protein] + N(6)-[(R)-dihydrolipoyl]-L-lysyl-[protein] + 4 Fe(3+) + 2 hydrogen sulfide + 2 5'-deoxyadenosine + 2 L-methionine + 2 reduced [2Fe-2S]-[ferredoxin] [RHEA:16585]
